Organism: Mus musculus
Source: Rat Genome Database disease ontology annotations
Evidence codes: ISO sequence orthology

Genes annotated directly (1):
- Elf4 (E74 like ETS transcription factor 4): ISO from OMIM; ISO from ClinVar PMID:25741868

Disease: AUTOINFLAMMATORY SYNDROME, FAMILIAL, X-LINKED, BEHCET-LIKE 2
This disease is an X-linked recessive disorder characterized by the onset of inflammatory symptoms in the first decade of life in male patients. The disorder results from a defect in ELF4, which normally acts as a negative regulator of inflammatory disease.
Identifier: DOID:9005800
Synonyms: AIFBL2; DEFICIENCY IN ELF4, X-LINKED; DEX; ELF4-RELATED CONDITION
Parent terms: is a X-linked recessive disease; is a Familial Behcet-Like Autoinflammatory Syndrome
